MapMan bin: Redox homeostasis > ascorbate-based redox regulation
Species: Citrus clementina
Database: MapMan bin assignment (PLAZA 5.0)
Identifier: 10.5
Parent bin: Redox homeostasis
Child terms with annotated genes: Redox homeostasis > ascorbate-based redox regulation > ascorbate peroxidase (APX) (7); Redox homeostasis > ascorbate-based redox regulation > monodehydroascorbate reductase (MDAR) (3); Redox homeostasis > ascorbate-based redox regulation > dehydroascorbate reductase (DHAR) (2); Redox homeostasis > ascorbate-based redox regulation > glutathione reductase (GR) (2); Redox homeostasis > ascorbate-based redox regulation > cyt-b561 electron shuttle hemoprotein (CYBASC) (5); Redox homeostasis > ascorbate-based redox regulation > ascorbate metabolism (17)

Redox homeostasis > ascorbate-based redox regulation > ascorbate peroxidase (APX) (7):
LOC18034822, LOC18035392, LOC18037637, LOC18039197, LOC18040247, LOC18042802, LOC18054669

Redox homeostasis > ascorbate-based redox regulation > monodehydroascorbate reductase (MDAR) (3):
LOC18039033, LOC18046439, LOC18051075

Redox homeostasis > ascorbate-based redox regulation > dehydroascorbate reductase (DHAR) (2):
- Ciclev10032931m.g
- LOC18039014 (glutathione S-transferase DHAR3, chloroplastic)

Redox homeostasis > ascorbate-based redox regulation > glutathione reductase (GR) (2):
LOC18033052, LOC18049450

Redox homeostasis > ascorbate-based redox regulation > cyt-b561 electron shuttle hemoprotein (CYBASC) (5):
LOC18032917, LOC18039725, LOC18043682, LOC18052077, LOC18052867

Redox homeostasis > ascorbate-based redox regulation > ascorbate metabolism (17):
LOC18035644 Ciclev10006850m.g LOC18040776 LOC18044232 LOC18055221 LOC18032024 LOC18038372 LOC18034364 LOC18055326 LOC18044636 LOC18039357 LOC18047033 Ciclev10017881m.g LOC18048829 Ciclev10006605m.g LOC18045889 LOC18039804
